L-homocysteine biosynthesis in Ahniella affigens

Class: Amino-acid biosynthesis. Proteins placed by automatic annotation (unreviewed entries).

Sub-pathway: L-homocysteine from S-adenosyl-L-homocysteine
Step 1 of 1: adenosylhomocysteinase (EC 3.13.2.1). Genes: ahcY (C7S18_18850, A0A2P1PW82)
  S-adenosyl-L-homocysteine + H2O = L-homocysteine + adenosine [RHEA:21708]
